A KEGG organism pathway
Organism: Desulfomicrobium sp. ZS1 (Prokaryotes > Bacteria > Thermodesulfobacteriota > Desulfomicrobium)
Derived from the reference map by orthology, which does not show that the pathway is active here.

[Genes]
  nth (NLA06_03035): endonuclease III [K10773; EC 3.2.2.-, 4.2.99.18]
  mutM (NLA06_16615): bifunctional DNA-formamidopyrimidine glycosylase/DNA-(apurinic or apyrimidinic site) lyase [K10563; EC 3.2.2.23, 4.2.99.18]
  NLA06_13550: DNA-3-methyladenine glycosylase I [K01246; EC 3.2.2.20]
  NLA06_03660: exodeoxyribonuclease III [K01142; EC 3.1.11.2]
  NLA06_14245: deoxyribonuclease IV [K01151; EC 3.1.21.2]
  recJ (NLA06_13640): single-stranded-DNA-specific exonuclease RecJ [K07462; EC 3.1.-.-]
  NLA06_02620: helix-hairpin-helix domain-containing protein [K01972; EC 6.5.1.2]

This pathway is Base excision repair - Desulfomicrobium sp. ZS1.
KEGG pathway desu03410
Class: Genetic Information Processing > Replication and repair
